One subsystem of EMBL GEMs Endozoicomonas elysicola DSM 22380, a genome-scale metabolic model of Endozoicomonas elysicola DSM 22380: 55 reactions and 53 genes.
The model file names no subsystems; reactions are grouped by the subsystem or pathway that their identifiers have in BiGG, VMH, KEGG or MetaCyc, so a group may be only a fragment of its pathway.

1. Acetoacetate transport via proton symport
   Acetoacetate [extracellular space] + H+ [extracellular space] ⇌ Acetoacetate [cytosol] + H+ [cytosol]
   Genes: WP_034843912.1

2. Acetaldehyde reversible transport
   Acetaldehyde [extracellular space] ⇌ Acetaldehyde [cytosol]
   Genes: none (spontaneous)

3. N-acetylneuraminate proton symport
   N-Acetylneuraminate [extracellular space] + H+ [extracellular space] → N-Acetylneuraminate [cytosol] + H+ [cytosol]
   Genes: WP_081622101.1

4. Adenine transport in via proton symport
   Adenine [extracellular space] + H+ [extracellular space] → Adenine [cytosol] + H+ [cytosol]
   Genes: WP_020582440.1

5. L alanine reversible transport via proton symport
   L-Alanine [extracellular space] + H+ [extracellular space] ⇌ L-Alanine [cytosol] + H+ [cytosol]
   Genes: WP_020581097.1 or WP_051087772.1

6. D arabinose reversible transport
   D Arabinose [extracellular space] ⇌ D Arabinose [cytosol]

7. L arganine reversible transport via proton symport
   L-Arginine [extracellular space] + H+ [extracellular space] → L-Arginine [cytosol] + H+ [cytosol]
   Genes: WP_020584690.1

8. ARGtiDF
   L-Arginine [extracellular space] ⇌ L-Arginine [cytosol]
   Genes: WP_020584684.1

9. L-asparate transport via proton symport (3 H)
   L-Aspartate [extracellular space] + 3 H+ [extracellular space] → L-Aspartate [cytosol] + 3 H+ [cytosol]
   Genes: WP_020581738.1

10. Butyrate transport via proton symport, reversible
   Butyrate (n-C4:0) [extracellular space] + H+ [extracellular space] ⇌ Butyrate (n-C4:0) [cytosol] + H+ [cytosol]
   Genes: WP_034843912.1

11. Lysine/Cadaverine antiporter
   1,5-Diaminopentane [cytosol] + H+ [extracellular space] + L-Lysine [extracellular space] → H+ [cytosol] + L-Lysine [cytosol] + 1,5-Diaminopentane [extracellular space]
   Genes: WP_020581405.1

12. LYStiDF
   L-Lysine [extracellular space] ⇌ L-Lysine [cytosol]
   Genes: WP_020584684.1

13. Choline transport via proton symport
   Choline [extracellular space] + H+ [extracellular space] ⇌ Choline [cytosol] + H+ [cytosol]
   Genes: WP_020583844.1 or WP_026258441.1

14. CO2 transporter via diffusion
   CO2 [extracellular space] ⇌ CO2 [cytosol]
   Genes: none (spontaneous)

15. Carnitine/butyrobetaine antiporter
   Gamma-butyrobetaine [cytosol] + L-Carnitine [extracellular space] → L-Carnitine [cytosol] + Gamma-butyrobetaine [extracellular space]
   Genes: WP_020581991.1

16. Deoxyadenosine transport in via proton symport
   Deoxyadenosine [extracellular space] + H+ [extracellular space] → Deoxyadenosine [cytosol] + H+ [cytosol]
   Genes: WP_026258365.1

17. Deoxycytidine transport in via proton symport
   Deoxycytidine [extracellular space] + H+ [extracellular space] → Deoxycytidine [cytosol] + H+ [cytosol]
   Genes: WP_026258365.1

18. Deoxyuridine transport in via proton symport
   Deoxyuridine [extracellular space] + H+ [extracellular space] → Deoxyuridine [cytosol] + H+ [cytosol]
   Genes: WP_026258365.1

19. Formate transport via diffusion
   Formate [extracellular space] ⇌ Formate [cytosol]
   Genes: WP_020584170.1

20. Fumarate transport via proton symport (3 H)
   Fumarate [extracellular space] + 3 H+ [extracellular space] → Fumarate [cytosol] + 3 H+ [cytosol]
   Genes: WP_020581738.1 or WP_026258167.1

21. D-glucose transport in via proton symport
   D-Glucose [extracellular space] + H+ [extracellular space] → D-Glucose [cytosol] + H+ [cytosol]
   Genes: WP_020582287.1

22. Glyceraldehyde facilitated diffusion
   D-Glyceraldehyde [extracellular space] ⇌ D-Glyceraldehyde [cytosol]
   Genes: WP_051087857.1

23. Glycerol transport via channel
   Glycerol [cytosol] ⇌ Glycerol [extracellular space]
   Genes: WP_051087857.1

24. Glycine reversible transport via proton symport
   Glycine [extracellular space] + H+ [extracellular space] ⇌ Glycine [cytosol] + H+ [cytosol]
   Genes: WP_051087772.1

25. Guanine reversible transport via proton symport
   Guanine [extracellular space] + H+ [extracellular space] → Guanine [cytosol] + H+ [cytosol]
   Genes: WP_020580521.1 or WP_020582440.1

26. H2O transport via diffusion
   H2O [extracellular space] ⇌ H2O [cytosol]
   Genes: none (spontaneous)

27. H2St
   Hydrogen sulfide [extracellular space] ⇌ Hydrogen sulfide [cytosol]
   Genes: none (spontaneous)

28. Hypoxanthine reversible transport via proton symport
   H+ [extracellular space] + Hypoxanthine [extracellular space] → H+ [cytosol] + Hypoxanthine [cytosol]
   Genes: WP_020580521.1

29. Potassium reversible transport  via proton symport
   H+ [extracellular space] + Potassium [extracellular space] → H+ [cytosol] + Potassium [cytosol]
   Genes: WP_020582230.1 or WP_020583065.1 or WP_020583493.1 or (WP_020581937.1 and WP_020584473.1)

30. Lactose transport via proton symport
   H+ [extracellular space] + Lactose [extracellular space] ⇌ H+ [cytosol] + Lactose [cytosol]

31. Malate transport via proton symport (3 H)
   3 H+ [extracellular space] + L-Malate [extracellular space] → 3 H+ [cytosol] + L-Malate [cytosol]
   Genes: WP_020581738.1

32. Alpha ketoglutaratemalate transporter
   2-Oxoglutarate [cytosol] + L-Malate [extracellular space] ⇌ L-Malate [cytosol] + 2-Oxoglutarate [extracellular space]
   Genes: WP_020581386.1

33. 2 oxoglutarate reversible transport via symport
   2-Oxoglutarate [extracellular space] + H+ [extracellular space] ⇌ 2-Oxoglutarate [cytosol] + H+ [cytosol]
   Genes: WP_020581386.1

34. Maltopentaose transport via ABC system
   ATP [cytosol] + H2O [cytosol] + Maltopentaose [extracellular space] → ADP [cytosol] + H+ [cytosol] + Maltopentaose [cytosol] + Phosphate [cytosol]
   Genes: WP_020580772.1 and WP_020580773.1 and WP_020581753.1 and WP_020581756.1 and WP_026258000.1

35. Maltotetraose transport via ABC system, EC 3.6.3
   ATP [cytosol] + H2O [cytosol] + Maltotetraose [extracellular space] → ADP [cytosol] + H+ [cytosol] + Maltotetraose [cytosol] + Phosphate [cytosol]
   Genes: WP_020580772.1 and WP_020580773.1 and WP_020581753.1 and WP_020581756.1 and WP_026258000.1

36. Methanol diffusion
   Methanol [extracellular space] ⇌ Methanol [cytosol]

37. Sodium proton antiporter  HNA is 11
   Sodium [cytosol] + H+ [extracellular space] → H+ [cytosol] + Sodium [extracellular space]
   Genes: WP_020580908.1 or WP_020582418.1 or WP_020582419.1 or WP_020582420.1 or WP_020582421.1 or WP_020582422.1 or WP_020584239.1 or WP_020584723.1

38. Sodium proton antiporter (H:NA is 1.5)
   2 Sodium [cytosol] + 3 H+ [extracellular space] → 3 H+ [cytosol] + 2 Sodium [extracellular space]
   Genes: WP_020584707.1

39. Ammonia reversible transport
   Ammonium [extracellular space] ⇌ Ammonium [cytosol]
   Genes: WP_020580986.1 (can also be spontaneous)

40. O2 transport  diffusion
   O2 [extracellular space] ⇌ O2 [cytosol]
   Genes: none (spontaneous)

41. Phosphate reversible transport via symport
   H+ [extracellular space] + Phosphate [extracellular space] ⇌ H+ [cytosol] + Phosphate [cytosol]
   Genes: WP_020581242.1 or WP_034844020.1 or WP_034844049.1

42. Pantothenate sodium symporter
   Sodium [extracellular space] + (R)-Pantothenate [extracellular space] ⇌ Sodium [cytosol] + (R)-Pantothenate [cytosol]
   Genes: WP_020583695.1

43. L proline reversible transport via proton symport
   H+ [extracellular space] + L-Proline [extracellular space] ⇌ H+ [cytosol] + L-Proline [cytosol]
   Genes: WP_020582682.1 or WP_020583090.1 or WP_020584936.1

44. Na+/Proline-L symporter
   Sodium [extracellular space] + L-Proline [extracellular space] → Sodium [cytosol] + L-Proline [cytosol]
   Genes: WP_020582682.1 or WP_020583090.1 or WP_020584154.1

45. L-serine via sodium symport
   Sodium [extracellular space] + L-Serine [extracellular space] → Sodium [cytosol] + L-Serine [cytosol]
   Genes: WP_020583940.1

46. SO4t4 2
   2 Sodium [extracellular space] + Sulfate [extracellular space] → 2 Sodium [cytosol] + Sulfate [cytosol]
   Genes: WP_020584060.1

47. Spermidine transport out via proton antiport
   Spermidine [cytosol] + H+ [extracellular space] → H+ [cytosol] + Spermidine [extracellular space]
   Genes: WP_020581063.1

48. Succintate transport via proton symport (3 H)
   3 H+ [extracellular space] + Succinate [extracellular space] → 3 H+ [cytosol] + Succinate [cytosol]
   Genes: WP_020581738.1

49. Succinate transport via proton symport
   H+ [extracellular space] + Succinate [extracellular space] ⇌ H+ [cytosol] + Succinate [cytosol]
   Genes: WP_020581386.1 or WP_026258640.1

50. L-threonine  via sodium symport
   Sodium [extracellular space] + L-Threonine [extracellular space] → Sodium [cytosol] + L-Threonine [cytosol]
   Genes: WP_020583940.1

51. Uracil transport via facilated diffusion
   Uracil [extracellular space] ⇌ Uracil [cytosol]
   Genes: WP_020580479.1

52. Urea transport via facilitate diffusion
   Urea [extracellular space] ⇌ Urea [cytosol]
   Genes: WP_051087857.1

53. Uridine transport in via proton symport
   H+ [extracellular space] + Uridine [extracellular space] → H+ [cytosol] + Uridine [cytosol]
   Genes: WP_026258365.1

54. Ornithine transport via diffusion
   Ornithine [extracellular space] ⇌ Ornithine [cytosol]
   Genes: WP_020584684.1

55. Putrescine/ornithine antiporter
   Ornithine [cytosol] + Putrescine [extracellular space] ⇌ Putrescine [cytosol] + Ornithine [extracellular space]
   Genes: WP_020584682.1

Subsystem: Transport, extracellular